Glycerophospholipid metabolism in Marinicauda algicola

Class: Membrane lipid metabolism. Proteins placed by automatic annotation (unreviewed entries).

Member: glycerol-3-phosphate dehydrogenase [NAD(P)(+)] (EC 1.1.1.94); glycerol-3-phosphate dehydrogenase (NAD(+)) (EC 1.1.1.8). Genes: gpsA (E5163_07570, A0A4S2H0N2)
  sn-glycerol 3-phosphate + NAD(+) = dihydroxyacetone phosphate + NADH + H(+) [RHEA:11092]
  sn-glycerol 3-phosphate + NADP(+) = dihydroxyacetone phosphate + NADPH + H(+) [RHEA:11096]
